Pathway: Pyruvate metabolism - Candidatus Sulfurimonas baltica
KEGG pathway sbal00620
Organism: Candidatus Sulfurimonas baltica (Prokaryotes > Bacteria > Campylobacterota > Sulfurimonas)
Projected from a reference pathway through KEGG orthologs, so not all of it need apply to this organism.
Class: Metabolism > Carbohydrate metabolism

## Pyruvate oxidation, pyruvate => acetyl-CoA (module M00307, complete in this genome)
Step 1: Pyruvate + Thiamin diphosphate => 2-(alpha-Hydroxyethyl)thiamine diphosphate. Pyruvate + Thiamin diphosphate <=> 2-(alpha-Hydroxyethyl)thiamine diphosphate + CO2 (R00014, EC 1.2.4.1). Catalysed by pyruvate dehydrogenase E1 component subunit alpha: pdhA (HUE88_12770); pyruvate dehydrogenase E1 component subunit beta: HUE88_12775.
Step 2: 2-(alpha-Hydroxyethyl)thiamine diphosphate + Enzyme N6-(lipoyl)lysine <=> [Dihydrolipoyllysine-residue acetyltransferase] S-acetyldihydrolipoyllysine + Thiamin diphosphate (R03270, EC 1.2.4.1). Catalysed by pyruvate dehydrogenase E1 component subunit alpha: pdhA; pyruvate dehydrogenase E1 component subunit beta: HUE88_12775.
Step 3: [Dihydrolipoyllysine-residue acetyltransferase] S-acetyldihydrolipoyllysine <=> Acetyl-CoA + Enzyme N6-(dihydrolipoyl)lysine. Acetyl-CoA + Enzyme N6-(dihydrolipoyl)lysine <=> CoA + [Dihydrolipoyllysine-residue acetyltransferase] S-acetyldihydrolipoyllysine (R02569, EC 2.3.1.12). Catalysed by pyruvate dehydrogenase E2 component (dihydrolipoyllysine-residue acetyltransferase): HUE88_12780.
  Alternative to steps 1-3: Pyruvate => Acetyl-CoA. Pyruvate + CoA + NAD+ <=> Acetyl-CoA + CO2 + NADH + H+ (R00209, EC 1.2.1.104). Catalysed by pyruvate dehydrogenase E1 component subunit alpha: pdhA; pyruvate dehydrogenase E1 component subunit beta: HUE88_12775; dihydrolipoyl dehydrogenase: lpdA (HUE88_12750); pyruvate dehydrogenase E2 component (dihydrolipoyllysine-residue acetyltransferase): HUE88_12780. Alternatively: 2 Reduced ferredoxin + Acetyl-CoA + CO2 + 2 H+ <=> 2 Oxidized ferredoxin + Pyruvate + CoA (R01196, EC 1.2.7.1, 1.2.7.11). Catalysed by pyruvate ferredoxin oxidoreductase alpha subunit: HUE88_12590; pyruvate ferredoxin oxidoreductase beta subunit: HUE88_12585; pyruvate ferredoxin oxidoreductase delta subunit: HUE88_12595; pyruvate ferredoxin oxidoreductase gamma subunit: HUE88_12600; 2-oxoglutarate/2-oxoacid ferredoxin oxidoreductase subunit alpha: HUE88_06310; 2-oxoglutarate/2-oxoacid ferredoxin oxidoreductase subunit beta: HUE88_06315. Alternatively: Pyruvate + CoA + Oxidized flavodoxin <=> Acetyl-CoA + CO2 + Reduced flavodoxin (R10866, EC 1.2.8.1). Catalysed by pyruvate synthase (flavodoxin) subunit A: HUE88_12590; pyruvate synthase (flavodoxin) subunit B: HUE88_12585; pyruvate synthase (flavodoxin) subunit C: HUE88_12600; pyruvate synthase (flavodoxin) subunit D: HUE88_12595.
Step 4: Enzyme N6-(dihydrolipoyl)lysine <=> Enzyme N6-(lipoyl)lysine. Enzyme N6-(dihydrolipoyl)lysine + NAD+ <=> Enzyme N6-(lipoyl)lysine + NADH + H+ (R07618, EC 1.8.1.4). Catalysed by dihydrolipoyl dehydrogenase: lpdA.

## Phosphate acetyltransferase-acetate kinase pathway, acetyl-CoA => acetate (module M00579, complete in this genome)
Step 1: Acetyl-CoA <=> Acetyl phosphate. Acetyl-CoA + Orthophosphate <=> CoA + Acetyl phosphate (R00230, EC 2.3.1.8). Catalysed by phosphate acetyltransferase: pta (HUE88_02685).
Step 2: Acetyl phosphate <=> Acetate. ATP + Acetate <=> ADP + Acetyl phosphate (R00315, EC 2.7.2.1). Catalysed by acetate kinase: HUE88_02690.

## Further reactions
  Oxaloacetate <=> (S)-Malate. (S)-Malate + NAD+ <=> Oxaloacetate + NADH + H+ (R00342, EC 1.1.1.37). Catalysed by malate dehydrogenase: mdh (HUE88_06285).
  Pyruvate <=> Phosphoenolpyruvate. ATP + Pyruvate + H2O <=> AMP + Phosphoenolpyruvate + Orthophosphate (R00199, EC 2.7.9.2). Catalysed by pyruvate, water dikinase: ppsA (HUE88_00325).
  Phosphoenolpyruvate => Pyruvate. ATP + Pyruvate <=> ADP + Phosphoenolpyruvate (R00200, EC 2.7.1.40). Catalysed by pyruvate kinase: pyk (HUE88_11670).
  Acetyl phosphate => Acetate. Acetyl phosphate + H2O <=> Acetate + Orthophosphate (R00317, EC 3.6.1.7). Catalysed by acylphosphatase: HUE88_06805.
  Acetate <=> Acetyl adenylate. ATP + Acetate <=> Diphosphate + Acetyl adenylate (R00316, EC 6.2.1.1). Catalysed by acetyl-CoA synthetase: acs (HUE88_03295), acsA (HUE88_12765).
  Acetyl adenylate <=> Acetyl-CoA. Acetyl adenylate + CoA <=> AMP + Acetyl-CoA (R00236, EC 6.2.1.1). Catalysed by acetyl-CoA synthetase: acs, acsA.
  Acetyl-CoA => (R)-2-Hydroxybutane-1,2,4-tricarboxylate. Acetyl-CoA + H2O + 2-Oxoglutarate <=> (R)-2-Hydroxybutane-1,2,4-tricarboxylate + CoA (R00271, EC 2.3.3.14). Catalysed by homocitrate synthase NifV: nifV (HUE88_05810).
  Pyruvate => Oxaloacetate. ATP + Pyruvate + HCO3- <=> ADP + Orthophosphate + Oxaloacetate (R00344, EC 6.4.1.1). Catalysed by pyruvate carboxylase subunit A: HUE88_04755, HUE88_09440; pyruvate carboxylase subunit B: HUE88_04390.
  Acetyl-CoA => Malonyl-CoA. ATP + Acetyl-CoA + HCO3- <=> ADP + Orthophosphate + Malonyl-CoA (R00742, EC 6.4.1.2). Catalysed by acetyl-CoA carboxylase carboxyl transferase subunit alpha: accA (HUE88_02210); acetyl-CoA carboxylase carboxyl transferase subunit beta: HUE88_05345.
  Acetyl-CoA => alpha-Isopropylmalate. alpha-Isopropylmalate + CoA <=> Acetyl-CoA + 3-Methyl-2-oxobutanoic acid + H2O (R01213, EC 2.3.3.13). Catalysed by 2-isopropylmalate synthase: leuA (HUE88_12225).
  Oxaloacetate <=> Phosphoenolpyruvate. ATP + Oxaloacetate <=> ADP + Phosphoenolpyruvate + CO2 (R00341, EC 4.1.1.49). Catalysed by phosphoenolpyruvate carboxykinase (ATP): pckA (HUE88_01860).
  Phosphoenolpyruvate => Pyruvate. Nucleoside triphosphate + Pyruvate <=> NDP + Phosphoenolpyruvate (R02320, EC 2.7.1.40). Catalysed by pyruvate kinase: pyk.
  Oxaloacetate => Pyruvate. Oxaloacetate + 2 Sodium cation <=> Pyruvate + CO2 + 2 Sodium cation (R12212, EC 7.2.4.2). Catalysed by oxaloacetate decarboxylase (Na+ extruding) subunit gamma: HUE88_04385; carboxybiotin decarboxylase: HUE88_04395.
  (S)-Malate <=> Fumarate. (S)-Malate <=> Fumarate + H2O (R01082, EC 4.2.1.2). Catalysed by fumarate hydratase, class II: fumC (HUE88_06290).
  Fumarate => Succinate. Quinone + Succinate <=> Hydroquinone + Fumarate (R02164, EC 1.3.5.1). Catalysed by succinate dehydrogenase flavoprotein subunit: HUE88_05150; succinate dehydrogenase iron-sulfur subunit: HUE88_05145; succinate dehydrogenase subunit C: HUE88_05155.
  (S)-Malate <=> Oxaloacetate. (S)-Malate + FAD <=> Oxaloacetate + FADH2 (R01257, EC 1.1.5.4). Catalysed by malate dehydrogenase (quinone): HUE88_02635.
  (R)-S-Lactoylglutathione => (R)-Lactate. (R)-S-Lactoylglutathione + H2O <=> Glutathione + (R)-Lactate (R01736, EC 3.1.2.6). Catalysed by hydroxyacylglutathione hydrolase: HUE88_08070.

## Compounds on the reference map, across all species
Pyruvate; Acetyl-CoA; Acetate; Oxaloacetate; Succinate; Formate; Thiamin diphosphate; Phosphoenolpyruvate; Malonyl-CoA; Acetaldehyde; Fumarate; (S)-Malate; (S)-Lactate; Acetyl phosphate; (R)-Lactate; Acetoacetyl-CoA; (S)-Lactaldehyde; Ethanol; Methylglyoxal; (R)-Lactaldehyde; (R)-2-Hydroxybutane-1,2,4-tricarboxylate; (R)-2-Ethylmalate; alpha-Isopropylmalate; Acetylenedicarboxylate; (R)-S-Lactoylglutathione; 2-Hydroxyethylenedicarboxylate; 2-(alpha-Hydroxyethyl)thiamine diphosphate; Acetyl adenylate; 2-Propylmalate; Enzyme N6-(lipoyl)lysine; Enzyme N6-(dihydrolipoyl)lysine; [Dihydrolipoyllysine-residue acetyltransferase] S-acetyldihydrolipoyllysine

## Modules complete in this genome
  Phosphate acetyltransferase-acetate kinase pathway, acetyl-CoA => acetate (M00579)
  Pyruvate oxidation, pyruvate => acetyl-CoA (M00307)

## Related pathways
  Glycolysis / Gluconeogenesis; Citrate cycle (TCA cycle); Fatty acid biosynthesis; Alanine, aspartate and glutamate metabolism; Glycine, serine and threonine metabolism; Valine, leucine and isoleucine biosynthesis; Lysine biosynthesis; Glyoxylate and dicarboxylate metabolism; Propanoate metabolism; Butanoate metabolism; Nicotinate and nicotinamide metabolism
